Organism: Zea mays Ki11
Source: MaizeGDB_E2P2_Ki11 E2P2 pathway table (computationally predicted pathway/genome database)

Reaction steps:
1. a jasmonate + dioxygen + NADPH + H+ => tuberonic acid + NADP+ + H2O (EC 1.14.13.dl)
   no enzyme is linked to this step in the database
2. tuberonic acid + 3'-phosphoadenylyl-sulfate => adenosine 3',5'-bisphosphate + a 12-hydroxyjasmonate sulfate + H+ (EC 2.8.2)
   enzyme: enzyme, encoded by Zm00030ab122600

Genes (1): Zm00030ab122600

Pathway name: hydroxyjasmonate sulfate biosynthesis

Identifier: PWY-6235
Synonyms: OHJA sulfate biosynthesis; hydroxyjasmonic acid sulfate biosynthesis
Pathway class: Jasmonate Biosynthesis
Linked pathways: a jasmonate -> jasmonic acid biosynthesis; (-)-jasmonate -> jasmonic acid biosynthesis
Evidence in the reference record: experimental
References: PMID 12637544

Summary (from the reference record of this pathway):
Jasmonates are an important class of compounds, related to jasmonic acid, found in many, if not all, plant species. These compounds may participate in a number of biological processes including resistance to herbivores and some pathogens, senescence, reproductive development, and protection against ozone (reviewed in [PMID 19025383, 16807821, 17513307]). Many different jasmonate precursors and jasmonate derivatives, including trans-12-hydroxyjasmonate (12-OHJA) and a 12-hydroxyjasmonate sulfate (12-OHJA sulfate) have been identified throughout the plant kingdom [PMID 17995915]. No biological activity has been attributed to the sulfated 12-OHJA derivative. Unlike the active compound, methyl JA, a 12-hydroxyjasmonate sulfate does not inhibit germination or root elongation in tomato seedlings [PMID 17995915]. Moreover, this is not likely to be a hydrolyzable storage form of hydroxyjasmonate because the Arabidopsis genome is not predicted to encode sulfatases [PMID 12637544]. The biological relevance of 12-OHJA is more ambiguous. trans-12-hydroxyjasmonate behaves the same as a 12-hydroxyjasmonate sulfate in root growth and germination assays in tomato, suggesting that it is also biologically inactive in that species [PMID 17995915]. However, 12-OHJA can induce tuber formation in potatoes. 12-OHJA also prompts distinct sets of transcriptional changes when compared to other jasmonates in tomato [PMID 17995915]. Neither of these compounds has been functionally characterized in Arabidopsis thaliana. Two enzymes are required for this biological pathway. To date, no hydroxylase capable of catalyzing the formation of trans-12-hydroxyjasmonate or an 11-hydroxyjasmonate have been identified. But, in vitro analyses have led to the indentification of an enzyme, sulfotransferase, capable of acting on both these substrates [PMID 12637544]. As seen with other aspects of the JA biosynthetic pathway, there may be multiple levels of regulation controlling the synthesis of these compounds. For example, transcript levels of the ST2A enzyme are up-regulated by its substrate, trans-12-hydroxyjasmonate indicating a possible feed-forward loop to tightly regulate the level of free 12-OHJA in Arabidopsis thaliana [PMID 12637544].
